D-glycero-D-manno-heptose 7-phosphate biosynthesis in Candidatus Thiothrix singaporensis

Class: Carbohydrate biosynthesis. Proteins placed by automatic annotation (unreviewed entries).

Sub-pathway: D-glycero-alpha-D-manno-heptose 7-phosphate and D-glycero-beta-D-manno-heptose 7-phosphate from sedoheptulose 7-phosphate
Step 1 of 1: D-sedoheptulose-7-phosphate isomerase (EC 5.3.1.28). Genes: gmhA (HZT40_17295, A0A7L6AVH5)
  2 D-sedoheptulose 7-phosphate = D-glycero-alpha-D-manno-heptose 7-phosphate + D-glycero-beta-D-manno-heptose 7-phosphate [RHEA:27489]
